Organism: Mus musculus (translated from human by orthology)
Evidence: text mining, prediction, high-throughput screens or automatic expansion of pathway diagrams; not curated as such by hand

Text-mined or predicted regulation:
Transcription factors without a cited paper, each regulates transcription of [this gene product]: Cebpa, Ctcf, Egr1, Esr1, Ets1, Stat1, Tfap2c, Znf263 [PAZAR, DoRothEA confidence D]; Esr2 [ReMap, DoRothEA confidence D]

Target: Znf414
Identifier: Q9DCK4
Protein name: Zinc finger protein 414